MapMan bin: RNA processing > organelle machinery > post-transcriptional gene expression regulation
Species: Asparagus officinalis
Database: MapMan bin assignment (PLAZA 5.0)
Identifier: 16.11.5
Parent bin: RNA processing > organelle machinery
Child terms with annotated genes: RNA processing > organelle machinery > post-transcriptional gene expression regulation > plastidial mRNA chaperone (RLSB/BSF) (1); RNA processing > organelle machinery > post-transcriptional gene expression regulation > plastidial mRNA processing factor (SOT5) (1); RNA processing > organelle machinery > post-transcriptional gene expression regulation > plastidial mRNA processing factor (DG1) (1); RNA processing > organelle machinery > post-transcriptional gene expression regulation > plastidial mRNA processing factor (PPR10) (2); RNA processing > organelle machinery > post-transcriptional gene expression regulation > plastidial transcript stability factor (HCF152) (1); RNA processing > organelle machinery > post-transcriptional gene expression regulation > plastidial transcript stability factor (HCF107) (1); RNA processing > organelle machinery > post-transcriptional gene expression regulation > plastidial RNA processing factor (PPR287) (1); RNA processing > organelle machinery > post-transcriptional gene expression regulation > mitochondrial transcript stability factor (MTSF1) (1); RNA processing > organelle machinery > post-transcriptional gene expression regulation > plastidial rRNA processing factor (SOT1) (1); RNA processing > organelle machinery > post-transcriptional gene expression regulation > plastidial RNA processing factor (SVR7) (1)

RNA processing > organelle machinery > post-transcriptional gene expression regulation > plastidial mRNA chaperone (RLSB/BSF) (1):
evm.TU.AsparagusV1_08.584.V1.1

RNA processing > organelle machinery > post-transcriptional gene expression regulation > plastidial mRNA processing factor (SOT5) (1):
- evm.TU.AsparagusV1_06.44.V1.1

RNA processing > organelle machinery > post-transcriptional gene expression regulation > plastidial mRNA processing factor (DG1) (1):
evm.TU.AsparagusV1_03.2472.V1.1

RNA processing > organelle machinery > post-transcriptional gene expression regulation > plastidial mRNA processing factor (PPR10) (2):
- evm.TU.AsparagusV1_05.3492.V1.1
- evm.TU.AsparagusV1_Unassigned.918.V1.1

RNA processing > organelle machinery > post-transcriptional gene expression regulation > plastidial transcript stability factor (HCF152) (1):
- evm.TU.AsparagusV1_02.228.V1.1

RNA processing > organelle machinery > post-transcriptional gene expression regulation > plastidial transcript stability factor (HCF107) (1):
evm.TU.AsparagusV1_07.1258.V1.1

RNA processing > organelle machinery > post-transcriptional gene expression regulation > plastidial RNA processing factor (PPR287) (1):
evm.TU.AsparagusV1_03.1496.V1.1

RNA processing > organelle machinery > post-transcriptional gene expression regulation > mitochondrial transcript stability factor (MTSF1) (1):
- evm.TU.AsparagusV1_02.1031.V1.1

RNA processing > organelle machinery > post-transcriptional gene expression regulation > plastidial rRNA processing factor (SOT1) (1):
evm.TU.AsparagusV1_10.337.V1.1

RNA processing > organelle machinery > post-transcriptional gene expression regulation > plastidial RNA processing factor (SVR7) (1):
- evm.TU.AsparagusV1_01.1384.V1.1
